Lipoprotein biosynthesis (signal peptide cleavage) in Methyloglobulus morosus KoM1

Class: Protein modification. Proteins placed by automatic annotation (unreviewed entries).

Other members. Genes: lspA (MGMO_77c00020, V5BVT7), lspA (MGMO_53c00580, V5BXP1)
